One subsystem of EMBL GEMs Vagococcus lutrae LBD1, a genome-scale metabolic model of Vagococcus lutrae LBD1: 3 reactions and 2 genes.
The model file names no subsystems; reactions are grouped by the subsystem or pathway that their identifiers have in BiGG, VMH, KEGG or MetaCyc, so a group may be only a fragment of its pathway.

- H2O + Lactose-6-phosphate → D-Glucose + D-Galactose 6-phosphate in the cytosol. 6-phospho-beta-galactosidase, encoded by WP_023606564.1.
- D-Galactose 6-phosphate ⇌ D-Tagatose 6-phosphate in the cytosol. Galactose-6-phosphate isomerase, no gene assigned.
- Alpha-D-Galactose 1-phosphate + H+ + UTP ⇌ Diphosphate + UDPgalactose in the cytosol. Galactose 1 phosphate uridylyltransferase (EC 2.7.7.64), encoded by WP_023605379.1.

Subsystem: Galactose metabolism